Beta-alanine biosynthesis in Glossina austeni

Class: Amino-acid biosynthesis. Proteins placed by automatic annotation (unreviewed entries).

Member: dihydropyrimidine dehydrogenase (NADP(+)) (EC 1.3.1.2). Genes: GAUT033645 (A0A1A9VDB9)
  5,6-dihydrouracil + NADP(+) = uracil + NADPH + H(+) [RHEA:18093]
